7,8-dihydroneopterin triphosphate biosynthesis in Rhizobium lentis

Class: Cofactor biosynthesis. Proteins placed by automatic annotation (unreviewed entries).

Sub-pathway: 7,8-dihydroneopterin triphosphate from GTP
Step 1 of 1: GTP cyclohydrolase I (EC 3.5.4.16). Genes: folE (GGI59_005737, A0A7W8XJJ3)
  GTP + H2O = 7,8-dihydroneopterin 3'-triphosphate + formate + H(+) [RHEA:17473]
